MapMan bin: Solute transport > channels > VIC superfamily
Species: Prasinoderma coloniale
Database: MapMan bin assignment (PLAZA 5.0)
Identifier: 24.3.2
Parent bin: Solute transport > channels
Child terms with annotated genes: Solute transport > channels > VIC superfamily > voltage-gated potassium cation channel (AKT/SKOR/GORK) (2)

Solute transport > channels > VIC superfamily > voltage-gated potassium cation channel (AKT/SKOR/GORK) (2):
- PRCOL_00000353
- PRCOL_00002522
